A KEGG organism pathway
Organism: Vulgatibacter incomptus (Prokaryotes > Bacteria > Myxococcota > Vulgatibacter)
Genes are placed on KEGG's reference pathway by orthology. The organism may not use every step.

Reaction sequence 1 (genes listed for only part of it)
Step 1: D-Erythrose 4-phosphate <=> 4-Phospho-D-erythronate. Reaction R01825. No gene is listed for this step.
Step 2: 4-Phospho-D-erythronate <=> 2-Oxo-3-hydroxy-4-phosphobutanoate. Reaction R04210. No gene is listed for this step.
Step 3: 2-Oxo-3-hydroxy-4-phosphobutanoate <=> O-Phospho-4-hydroxy-L-threonine. O-Phospho-4-hydroxy-L-threonine + 2-Oxoglutarate <=> 2-Oxo-3-hydroxy-4-phosphobutanoate + L-Glutamate (R05085, EC 2.6.1.52). Catalysed by phosphoserine aminotransferase: AKJ08_0267.
Step 4: O-Phospho-4-hydroxy-L-threonine => 2-Amino-3-oxo-4-phosphonooxybutyrate. O-Phospho-4-hydroxy-L-threonine + NAD+ <=> 2-Amino-3-oxo-4-phosphonooxybutyrate + NADH + H+ (R05681, EC 1.1.1.262). Catalysed by 4-hydroxythreonine-4-phosphate dehydrogenase: AKJ08_3314.
Step 5: 2-Amino-3-oxo-4-phosphonooxybutyrate => 3-Amino-2-oxopropyl phosphate. 2-Amino-3-oxo-4-phosphonooxybutyrate <=> 3-Amino-2-oxopropyl phosphate + CO2 (R07406, EC 1.1.1.262). Catalysed by 4-hydroxythreonine-4-phosphate dehydrogenase: AKJ08_3314.
Step 6: 3-Amino-2-oxopropyl phosphate => Pyridoxine phosphate. 3-Amino-2-oxopropyl phosphate + 1-Deoxy-D-xylulose 5-phosphate <=> Pyridoxine phosphate + Orthophosphate + 2 H2O (R05838, EC 2.6.99.2). Catalysed by pyridoxine 5-phosphate synthase: AKJ08_2014.
Step 7: Pyridoxine phosphate => Pyridoxal phosphate. Pyridoxine phosphate + Oxygen <=> Hydrogen peroxide + Pyridoxal phosphate (R00278, EC 1.4.3.5). Catalysed by pyridoxamine 5'-phosphate oxidase: AKJ08_0296.

Further reactions
  Pyridoxine <=> Pyridoxal. Pyridoxine + NADP+ <=> Pyridoxal + NADPH + H+ (R01708, EC 1.1.1.65). Catalysed by pyridoxine 4-dehydrogenase: AKJ08_2921.
  Pyridoxine <=> Pyridoxal. Pyridoxine + Oxygen <=> Pyridoxal + Hydrogen peroxide (R01711, EC 1.4.3.5). Catalysed by pyridoxamine 5'-phosphate oxidase: AKJ08_0296.
  Pyridoxamine phosphate => Pyridoxal phosphate. Pyridoxamine phosphate + H2O + Oxygen <=> Pyridoxal phosphate + Ammonia + Hydrogen peroxide (R00277, EC 1.4.3.5). Catalysed by pyridoxamine 5'-phosphate oxidase: AKJ08_0296.
  Pyridoxamine <=> Pyridoxal. Pyridoxamine + H2O + Oxygen <=> Pyridoxal + Ammonia + Hydrogen peroxide (R01710, EC 1.4.3.5). Catalysed by pyridoxamine 5'-phosphate oxidase: AKJ08_0296.

Name of this pathway: Vitamin B6 metabolism - Vulgatibacter incomptus
KEGG pathway vin00750
Class: Metabolism > Metabolism of cofactors and vitamins
